Lysine metabolism in Bacillus endophyticus 2102
Subsystem of AGORA2 Bacillus endophyticus 2102, a genome-scale metabolic model of Bacillus endophyticus 2102, version 2.01. It holds 10 reactions and 16 genes.

- L-3-Aminobutyryl-CoA + H+ => crotonoyl-CoA(4-) + Ammonium in the cytosol. 3-aminobutyryl-CoA ammonia-lyase (EC 4.3.1.14), encoded by g.25385.CDS.4631.
- L-Aspartate 4-semialdehyde + Pyruvate <=> 4-hydroxy-tetrahydrodipicolinate + H2O + H+ in the cytosol. 4-hydroxy-tetrahydrodipicolinate synthase, encoded by 1196029.3.1389.peg or 1196029.3.2969.peg or 1196029.3.3160.peg or 1196029.3.3772.peg.
- 4-hydroxy-tetrahydrodipicolinate + H+ + NADH <=> H2O + NAD+ + 2,3,4,5-Tetrahydrodipicolinate in the cytosol. 4-hydroxy-tetrahydrodipicolinate reductase, encoded by 1196029.3.2542.peg.
- L-glutamate + H2O + H+ + 2,3,4,5-Tetrahydrodipicolinate => LL-2,6-Diaminoheptanedioate + 2-Oxoglutarate in the cytosol. L,L-diaminopimelate aminotransferase (irreversible), encoded by 1196029.3.2492.peg.
- 2-Oxoglutarate + N6-Acetyl-LL-2,6-diaminoheptanedioate <=> N Acetyl L 2 amino 6 oxopimelate + L-glutamate in the cytosol. Acetyl-L,L-diaminopimelate aminotransferase (EC 2.6.1.-), encoded by 1196029.3.2493.peg or 1196029.3.3080.peg.
- N2-Acetyl-L-aminoadipyl-delta-phosphate + NADPH => N2-Acetyl-L-aminoadipate semialdehyde + NADP+ + phosphate in the cytosol. Lysine biosynthesis AAA pathway 2/AcetylCoA to Lysine, encoded by g.25385.CDS.1490.
- H2O + N6-Acetyl-LL-2,6-diaminoheptanedioate => LL-2,6-Diaminoheptanedioate + Acetate in the cytosol. N-acetyl-L,L-diaminopimelate deacetylase irreversible, encoded by 1196029.3.4577_17.peg.
- meso-2,6-Diaminoheptanedioate + H+ => CO2 + L-lysine in the cytosol. diaminopimelate decarboxylase (EC 4.1.1.20), encoded by 1196029.3.1981_21.peg.
- L-lysine <=> (3S)-3,6-Diaminohexanoate in the cytosol. Lysine 2,3-aminomutase (EC 5.4.3.2), encoded by g.25385.CDS.2284 or g.25385.CDS.2084.
- H+ + L-lysine => 1,5-Diaminopentane + CO2 in the cytosol. lysine decarboxylase (EC 4.1.1.18), encoded by g.25385.CDS.4865 or g.25385.CDS.2359.

Genes: 1196029.3.2492.peg, g.25385.CDS.4631, 1196029.3.2542.peg, 1196029.3.1389.peg, 1196029.3.2969.peg, 1196029.3.3160.peg, 1196029.3.3772.peg, g.25385.CDS.1490, 1196029.3.2493.peg, 1196029.3.3080.peg, 1196029.3.4577_17.peg, 1196029.3.1981_21.peg, g.25385.CDS.2284, g.25385.CDS.2084, g.25385.CDS.4865, g.25385.CDS.2359